Glycosphingolipid biosynthesis - lacto and neolacto series - Lutzomyia longipalpis
KEGG pathway lll00601
Organism: Lutzomyia longipalpis (Eukaryotes > Animals > Insects > Diptera)
Derived from the reference map by orthology, which does not show that the pathway is active here.
Only part of this genome's gene assignments is listed here.
Class: Metabolism > Glycan biosynthesis and metabolism

[Reactions]
  Lc3Cer => Lc4Cer. UDP-D-galactose + Lc3Cer <=> UDP + Lc4Cer (R06006, EC 2.4.1.86). Catalysed by beta-1,3-galactosyltransferase 1: 129795242.
  Paragloboside => IV4Gala-nLc4-Cer. UDP-D-galactose + Paragloboside <=> UDP + IV4Gala-nLc4-Cer (R11375, EC 2.4.1.228). Catalysed by lactosylceramide 4-alpha-galactosyltransferase: 129794117.
